Organism: Phyllostachys edulis
Source: MapMan bin assignment (PLAZA 5.0)

U2-type-intron-specific major spliceosome (99):
PH02Gene00022 PH02Gene02099 PH02Gene03068 PH02Gene03468 PH02Gene04254 PH02Gene04626 PH02Gene04813 PH02Gene05009 PH02Gene05784 PH02Gene06009 PH02Gene06328 PH02Gene07258 PH02Gene08132 PH02Gene08254 PH02Gene08350 PH02Gene08394 PH02Gene08852 PH02Gene08891 PH02Gene09066 PH02Gene09417 PH02Gene09774 PH02Gene11608 PH02Gene11616 PH02Gene12277 PH02Gene12613
PH02Gene12704 PH02Gene13579 PH02Gene13948 PH02Gene14040 PH02Gene14357 PH02Gene14855 PH02Gene15923 PH02Gene16307 PH02Gene16462 PH02Gene16629 PH02Gene16758 PH02Gene17249 PH02Gene18278 PH02Gene18470 PH02Gene19140 PH02Gene19746 PH02Gene19790 PH02Gene20179 PH02Gene21905 PH02Gene22467 PH02Gene22491 PH02Gene22773 PH02Gene24344 PH02Gene25302 PH02Gene25852
PH02Gene27031 PH02Gene27499 PH02Gene27564 PH02Gene27797 PH02Gene27798 PH02Gene27864 PH02Gene28409 PH02Gene29071 PH02Gene29175 PH02Gene29791 PH02Gene30052 PH02Gene30083 PH02Gene30367 PH02Gene30421 PH02Gene30445 PH02Gene30575 PH02Gene31053 PH02Gene33114 PH02Gene34563 PH02Gene34757 PH02Gene34894 PH02Gene35300 PH02Gene35379 PH02Gene35715 PH02Gene35977
PH02Gene36460 PH02Gene37163 PH02Gene37830 PH02Gene38742 PH02Gene39039 PH02Gene39061 PH02Gene42155 PH02Gene42178 PH02Gene42460 PH02Gene42993 PH02Gene43905 PH02Gene44810 PH02Gene45009 PH02Gene45174 PH02Gene47174 PH02Gene47412 PH02Gene47512 PH02Gene47743 PH02Gene49008 PH02Gene49566 PH02Gene49702 PH02Gene50452 PH02Gene51135 PH02Gene51471

U1/U2/U4/U5-associated Sm accessory ribonucleoprotein complex (22):
PH02Gene22502, PH02Gene19138, PH02Gene10569, PH02Gene37437, PH02Gene32527, PH02Gene20455, PH02Gene46731, PH02Gene05007, PH02Gene26890, PH02Gene28633, PH02Gene16512, PH02Gene42867, PH02Gene23134, PH02Gene26116, PH02Gene30063, PH02Gene31342, PH02Gene12585, PH02Gene14609, PH02Gene04833, PH02Gene03931, PH02Gene08713, PH02Gene20064

U6-associated LSm accessory ribonucleoprotein complex (19):
PH02Gene02149, PH02Gene09391, PH02Gene11568, PH02Gene12556, PH02Gene16053, PH02Gene16104, PH02Gene19882, PH02Gene20139, PH02Gene24030, PH02Gene30229, PH02Gene30386, PH02Gene30947, PH02Gene31636, PH02Gene34945, PH02Gene38196, PH02Gene40126, PH02Gene40694, PH02Gene46550, PH02Gene49186

U12-type-intron-specific minor spliceosome (15):
PH02Gene00400, PH02Gene03135, PH02Gene04698, PH02Gene05695, PH02Gene06226, PH02Gene08811, PH02Gene10870, PH02Gene14416, PH02Gene21174, PH02Gene22130, PH02Gene22866, PH02Gene44543, PH02Gene46246, PH02Gene49388, PH02Gene49950

Spliceosome-associated non-snRNP MOS4-associated complex (42):
PH02Gene00510, PH02Gene02833, PH02Gene04414, PH02Gene05378, PH02Gene06207, PH02Gene07351, PH02Gene10754, PH02Gene12713, PH02Gene13006, PH02Gene14016, PH02Gene14346, PH02Gene15500, PH02Gene17037, PH02Gene17257, PH02Gene17804, PH02Gene18475, PH02Gene19751, PH02Gene20917, PH02Gene20920, PH02Gene20922, PH02Gene23077, PH02Gene24005, PH02Gene26584, PH02Gene26661, PH02Gene28295,
PH02Gene28732, PH02Gene29380, PH02Gene30874, PH02Gene32699, PH02Gene33429, PH02Gene33826, PH02Gene35641, PH02Gene37537, PH02Gene39900, PH02Gene40129, PH02Gene40777, PH02Gene40778, PH02Gene41783, PH02Gene43568, PH02Gene49716, PH02Gene50157, PH02Gene50891

Spliceosome-associated non-snRNP factor activities (85):
PH02Gene00944, PH02Gene02648, PH02Gene02679, PH02Gene05605, PH02Gene07496, PH02Gene07735, PH02Gene08075, PH02Gene09269, PH02Gene09674, PH02Gene10090, PH02Gene10091, PH02Gene10093, PH02Gene10094, PH02Gene10095, PH02Gene10096, PH02Gene10097, PH02Gene10101, PH02Gene11166, PH02Gene11805, PH02Gene13547, PH02Gene14315, PH02Gene14450, PH02Gene14585, PH02Gene15414, PH02Gene15597,
PH02Gene17933, PH02Gene19482, PH02Gene20715, PH02Gene21476, PH02Gene21599, PH02Gene21760, PH02Gene23242, PH02Gene24116, PH02Gene25472, PH02Gene25570, PH02Gene26219, PH02Gene27821, PH02Gene28333, PH02Gene29118, PH02Gene29249, PH02Gene29543, PH02Gene30180, PH02Gene31079, PH02Gene32646, PH02Gene32799, PH02Gene33664, PH02Gene34408, PH02Gene34435, PH02Gene34750, PH02Gene35384,
PH02Gene36211, PH02Gene36474, PH02Gene37104, PH02Gene37753, PH02Gene37754, PH02Gene37981, PH02Gene38139, PH02Gene39912, PH02Gene40050, PH02Gene42118, PH02Gene42895, PH02Gene43063, PH02Gene43115, PH02Gene43298, PH02Gene43519, PH02Gene44348, PH02Gene44665, PH02Gene44862, PH02Gene44893, PH02Gene45045, PH02Gene45835, PH02Gene46763, PH02Gene47500, PH02Gene47531, PH02Gene47548,
PH02Gene47684, PH02Gene48968, PH02Gene49336, PH02Gene49805, PH02Gene49996, PH02Gene50104, PH02Gene50338, PH02Gene50928, PH02Gene51029, PH02Gene51201

Spliceosome assembly and disassembly (22):
PH02Gene47259, PH02Gene13731, PH02Gene09602, PH02Gene43743, PH02Gene38783, PH02Gene07620, PH02Gene02577, PH02Gene11561, PH02Gene19814, PH02Gene08908, PH02Gene19693, PH02Gene33476, PH02Gene16194, PH02Gene09938, PH02Gene30221, PH02Gene46792, PH02Gene05685, PH02Gene02667, PH02Gene13918, PH02Gene12772, PH02Gene45808, PH02Gene25038

Degrading (2):
PH02Gene12447 PH02Gene46711

MapMan bin: RNA processing > pre-mRNA splicing
Identifier: 16.2
Parent bin: RNA processing
Child terms with annotated genes: RNA processing > pre-mRNA splicing > U2-type-intron-specific major spliceosome (99); RNA processing > pre-mRNA splicing > U1/U2/U4/U5-associated Sm accessory ribonucleoprotein complex (22); RNA processing > pre-mRNA splicing > U6-associated LSm accessory ribonucleoprotein complex (19); RNA processing > pre-mRNA splicing > U12-type-intron-specific minor spliceosome (15); RNA processing > pre-mRNA splicing > spliceosome-associated non-snRNP MOS4-associated complex (MAC) (42); RNA processing > pre-mRNA splicing > spliceosome-associated non-snRNP factor activities (85); RNA processing > pre-mRNA splicing > spliceosome assembly and disassembly (22); RNA processing > pre-mRNA splicing > intron-lariat-RNA degrading (2)
